Dimethylallyl diphosphate biosynthesis in Flavobacterium crocinum

Class: Isoprenoid biosynthesis. Proteins placed by automatic annotation (unreviewed entries).

Other members. Genes: HYN56_01395 (A0A2S1YFW4)
